# Thyroid hormone synthesis - Orcinus orca (killer whale)
KEGG pathway oor04918
Organism: Orcinus orca (killer whale) (Eukaryotes > Animals > Mammals > Artiodactyla)
Projected from a reference pathway through KEGG orthologs, so not all of it need apply to this organism.
Class: Organismal Systems > Endocrine system

Interactions and regulation (reference wiring, genes placed by orthology):
- TSHB/CGA activates TSHR.
- TSHR activates 101282939 [GNAS]/101286834 [GNAS] and 101279781 [GNAQ].
- 101279781 [GNAQ] activates PLCB1 group (PLCB1, PLCB4, PLCB3, PLCB2).
- PLCB1 group activates Diacylglycerol and D-myo-Inositol 1,4,5-trisphosphate.
- D-myo-Inositol 1,4,5-trisphosphate activates ITPR1/ITPR2/ITPR3.
- Diacylglycerol activates PRKCA/PRKCB/PRKCG.
- PRKCA/PRKCB/PRKCG activates PAX8 and CREB1 group (CREB1, ATF2, ATF4, CREB3, CREB3L2, CREB3L1, CREB3L4, CREB3L3, CREB5, ATF6B).
- CREB1 group induces expression of TG.
- PAX8 induces expression of TG.
- 101282939 [GNAS]/101286834 [GNAS] activates ADCY1 group (ADCY1, ADCY2, ADCY3, ADCY4, ADCY5, ADCY6, ADCY7, ADCY8, ADCY9).
- ADCY1 group activates 3',5'-Cyclic AMP.
- 3',5'-Cyclic AMP activates PRKACA/PRKACB.
- PRKACA/PRKACB activates PAX8 and CREB1 group.
- ASGR2/101276422 [ASGR1] binds TG.
- DUOXA2 activates DUOX1/DUOX2.
- 3-Iodo-L-tyrosine binds TG.
- 3,5-Diiodo-L-tyrosine binds TG.
- Triiodothyronine binds TG.
- Thyroxine binds TG.
- LRP2 binds TG.

Genes:
- GSR (101287324): glutathione reductase, mitochondrial [K00383; EC 1.8.1.7]
- TPO (101277595): thyroid peroxidase isoform X1 [K00431; EC 1.11.1.8]
- GPX1 (101273590): glutathione peroxidase 1 [K00432; EC 1.11.1.9]
- GPX2 (101277951): glutathione peroxidase 2 [K00432; EC 1.11.1.9]
- GPX7 (101280581): glutathione peroxidase 7 [K00432; EC 1.11.1.9]
- GPX8 (101284176): probable glutathione peroxidase 8 isoform X1 [K00432; EC 1.11.1.9]
- 101286782: glutathione peroxidase 6 [K00432; EC 1.11.1.9]
- GPX3 (101289592): glutathione peroxidase 3 [K00432; EC 1.11.1.9]
- ATP1A1 (101279507): sodium/potassium-transporting ATPase subunit alpha-1 [K01539; EC 7.2.2.13]
- ATP1A3 (101280223): sodium/potassium-transporting ATPase subunit alpha-3 isoform X2 [K01539; EC 7.2.2.13]
- ATP1A4 (101288540): LOW QUALITY PROTEIN: sodium/potassium-transporting ATPase subunit alpha-4 [K01539; EC 7.2.2.13]
- ATP1A2 (101288792): sodium/potassium-transporting ATPase subunit alpha-2 [K01539; EC 7.2.2.13]
- ATP1B3 (101277459): sodium/potassium-transporting ATPase subunit beta-3 [K01540]
- ATP1B1 (101286190): sodium/potassium-transporting ATPase subunit beta-1 [K01540]
- ATP1B2 (101286264): sodium/potassium-transporting ATPase subunit beta-2 [K01540]
- ATP1B4 (101286948): protein ATP1B4 isoform X2 [K01540]
- PRKCA (101276350): protein kinase C alpha type [K02677; EC 2.7.11.13]
- TSHR (101276553): thyrotropin receptor [K04249]
- PRKACA (101272376): cAMP-dependent protein kinase catalytic subunit alpha [K04345; EC 2.7.11.11]
- PRKACB (101273911): cAMP-dependent protein kinase catalytic subunit beta isoform X1 [K04345; EC 2.7.11.11]
- ATF4 (101283438): cyclic AMP-dependent transcription factor ATF-4 [K04374]
- ATF2 (101276923): cyclic AMP-dependent transcription factor ATF-2 isoform X2 [K04450]
- 101282939: guanine nucleotide-binding protein G(s) subunit alpha [K04632]
- 101286834: guanine nucleotide-binding protein G(s) subunit alpha [K04632]
- 101279781: guanine nucleotide-binding protein G(q) subunit alpha [K04634]
- ITPR1 (101282737): inositol 1,4,5-trisphosphate receptor type 1 isoform X2 [K04958]
- ITPR2 (101281155): inositol 1,4,5-trisphosphate receptor type 2 isoform X1 [K04959]
- ITPR3 (101280894): inositol 1,4,5-trisphosphate receptor type 3 isoform X1 [K04960]
- TSHB (101277384): thyrotropin subunit beta [K05251]
- PLCB1 (101270548): 1-phosphatidylinositol 4,5-bisphosphate phosphodiesterase beta-1 isoform X1 [K05858; EC 3.1.4.11]
- PLCB4 (101270961): 1-phosphatidylinositol 4,5-bisphosphate phosphodiesterase beta-4 isoform X1 [K05858; EC 3.1.4.11]
- PLCB3 (101274558): 1-phosphatidylinositol 4,5-bisphosphate phosphodiesterase beta-3 isoform X1 [K05858; EC 3.1.4.11]
- PLCB2 (101281417): 1-phosphatidylinositol 4,5-bisphosphate phosphodiesterase beta-2 isoform X9 [K05858; EC 3.1.4.11]
- CREB1 (101287685): cyclic AMP-responsive element-binding protein 1 isoform X2 [K05870]
- LRP2 (101276994): low-density lipoprotein receptor-related protein 2 [K06233]
- ADCY1 (101278368): adenylate cyclase type 1 isoform X1 [K08041; EC 4.6.1.1]
- ADCY2 (101286207): adenylate cyclase type 2 [K08042; EC 4.6.1.1]
- ADCY3 (101283651): adenylate cyclase type 3 isoform X1 [K08043; EC 4.6.1.1]
- ADCY4 (101289858): adenylate cyclase type 4 isoform X2 [K08044; EC 4.6.1.1]
- ADCY5 (101283178): adenylate cyclase type 5 isoform X2 [K08045; EC 4.6.1.1]
- ADCY6 (101273023): adenylate cyclase type 6 isoform X1 [K08046; EC 4.6.1.1]
- ADCY7 (101273592): adenylate cyclase type 7 isoform X1 [K08047; EC 4.6.1.1]
- ADCY8 (101273171): adenylate cyclase type 8 isoform X1 [K08048; EC 4.6.1.1]
- ADCY9 (101281654): adenylate cyclase type 9 [K08049; EC 4.6.1.1]
- CANX (101285652): calnexin isoform X1 [K08054]
- CGA (101271158): glycoprotein hormones alpha chain [K08522]
- CREB5 (101289047): cyclic AMP-responsive element-binding protein 5 isoform X4 [K09047]
- CREB3 (101272184): cyclic AMP-responsive element-binding protein 3 isoform X1 [K09048]
- CREB3L2 (101283835): cyclic AMP-responsive element-binding protein 3-like protein 2 [K09048]
- CREB3L1 (101284966): cyclic AMP-responsive element-binding protein 3-like protein 1 [K09048]
- CREB3L4 (101286338): cyclic AMP-responsive element-binding protein 3-like protein 4 isoform X3 [K09048]
- CREB3L3 (101287411): cyclic AMP-responsive element-binding protein 3-like protein 3 isoform X2 [K09048]
- ATF6B (101273605): LOW QUALITY PROTEIN: cyclic AMP-dependent transcription factor ATF-6 beta [K09049]
- PAX8 (101283473): paired box protein Pax-8 [K09293]
- NKX2-1 (101270034): homeobox protein Nkx-2.1 isoform X2 [K09342]
- FOXE3 (101270713): forkhead box protein E3 [K09398]
- FOXE1 (101284830): forkhead box protein E1 [K09398]
- HSP90B1 (101289801): endoplasmin [K09487]
- HSPA5 (101289151): endoplasmic reticulum chaperone BiP [K09490; EC 5.6.1.10]
- PDIA4 (101281871): protein disulfide-isomerase A4 [K09582; EC 5.3.4.1]
- 101276422: asialoglycoprotein receptor 1 [K10063]
- ASGR2 (101276830): asialoglycoprotein receptor 2 [K10064]
- TG (101271231): thyroglobulin [K10809]
- DUOX1 (101269659): LOW QUALITY PROTEIN: dual oxidase 1 [K13411; EC 1.6.3.1, 1.11.1.-]
- DUOX2 (101280015): dual oxidase 2 isoform X2 [K13411; EC 1.6.3.1, 1.11.1.-]
- SLC5A5 (101282671): solute carrier family 5 (sodium/iodide cotransporter), member 5 [K14385]
- SLC26A4 (101279856): solute carrier family 26 (sodium-independent chloride/iodide transporter), member 4 [K14702]
- ALB (101279514): serum albumin [K16141]
- IYD (101281121): iodotyrosine deiodinase 1 [K17231; EC 1.21.1.1]
- DUOXA2 (101280433): dual oxidase maturation factor 2 [K17232]
- PRKCB (101277002): protein kinase C beta type isoform X1 [K19662; EC 2.7.11.13]
- PRKCG (101276418): protein kinase C gamma type isoform X1 [K19663; EC 2.7.11.13]
- TTR (101289488): transthyretin [K20731]
- SERPINA7 (101271166): thyroxine-binding globulin [K20734]
